CDP-diacylglycerol biosynthesis in Pongo abelii

Class: Phospholipid metabolism. Proteins placed by automatic annotation (unreviewed entries).

Sub-pathway: CDP-diacylglycerol from sn-glycerol 3-phosphate
Step 1 of 3: glycerol-3-phosphate 1-O-acyltransferase (EC 2.3.1.15). Genes: GPAM (H2NBL3)
  sn-glycerol 3-phosphate + an acyl-CoA = a 1-acyl-sn-glycero-3-phosphate + CoA [RHEA:15325]
  sn-glycerol 3-phosphate + hexadecanoyl-CoA = 1-hexadecanoyl-sn-glycero-3-phosphate + CoA [RHEA:35723]
  sn-glycerol 3-phosphate + (9Z)-octadecenoyl-CoA = 1-(9Z-octadecenoyl)-sn-glycero-3-phosphate + CoA [RHEA:37199]
  (9Z,12Z)-octadecadienoyl-CoA + sn-glycerol 3-phosphate = 1-(9Z,12Z)-octadecadienoyl-sn-glycero-3-phosphate + CoA [RHEA:37203]
  dodecanoyl-CoA + sn-glycerol 3-phosphate = 1-dodecanoyl-sn-glycerol 3-phosphate + CoA [RHEA:35727]
  sn-glycerol 3-phosphate + octadecanoyl-CoA = 1-octadecanoyl-sn-glycero-3-phosphate + CoA [RHEA:37195]
  1-acyl-sn-glycero-3-phospho-(1'-sn-glycerol) + an acyl-CoA = a 1,2-diacyl-sn-glycero-3-phospho-(1'-sn-glycerol) + CoA [RHEA:33203]
Step 3 of 3: phosphatidate cytidylyltransferase (EC 2.7.7.41). Genes: TAMM41 (A0A2J8WDA9)
  a 1,2-diacyl-sn-glycero-3-phosphate + CTP + H(+) = a CDP-1,2-diacyl-sn-glycerol + diphosphate [RHEA:16229]
Step 3 of 3: phosphatidate cytidylyltransferase (EC 2.7.7.41). Genes: DKFZp459A2126 (Q5R9Z3)
  a 1,2-diacyl-sn-glycero-3-phosphate + CTP + H(+) = a CDP-1,2-diacyl-sn-glycerol + diphosphate [RHEA:16229]
  1-octadecanoyl-2-(9Z-octadecenoyl)-sn-glycero-3-phosphate + CTP + H(+) = 1-octadecanoyl-2-(9Z-octadecenoyl)-sn-glycero-3-cytidine-5'-diphosphate + diphosphate [RHEA:45664]
  1-octadecanoyl-2-(5Z,8Z,11Z,14Z-eicosatetraenoyl)-sn-glycero-3-phosphate + CTP + H(+) = 1-octadecanoyl-2-(5Z,8Z,11Z,14Z-eicosatetraenoyl)-sn-glycero-3-cytidine-5'-diphosphate + diphosphate [RHEA:45648]
  1-octadecanoyl-2-(9Z,12Z-octadecadienoyl)-sn-glycero-3-phosphate + CTP + H(+) = 1-octadecanoyl-2-(9Z,12Z-octadecadienoyl)-sn-glycero-3-cytidine-5'-diphosphate + diphosphate [RHEA:45660]
  1,2-di-(5Z,8Z,11Z,14Z)-eicosatetraenoyl-sn-glycero-3-phosphate + CTP + H(+) = 1,2-di-(5Z,8Z,11Z,14Z-eicosatetraenoyl)-sn-glycero-3-cytidine-5'-diphosphate + diphosphate [RHEA:45656]
  1,2-di-(9Z,12Z-octadecadienoyl)-sn-glycero-3-phosphate + CTP + H(+) = 1,2-di-(9Z,12Z-octadecadienoyl)-sn-glycero-3-cytidine-5'-diphosphate + diphosphate [RHEA:45672]
  1-octadecanoyl-2-(4Z,7Z,10Z,13Z,16Z,19Z-docosahexaenoyl)-sn-glycero-3-phosphate + CTP + H(+) = 1-octadecanoyl-2-(4Z,7Z,10Z,13Z,16Z,19Z-docosahexaenoyl)-sn-glycero-3-cytidine-5'-diphosphate + diphosphate [RHEA:45668]
  1,2-di-(9Z-octadecenoyl)-sn-glycero-3-phosphate + CTP + H(+) = 1,2-di-(9Z-octadecenoyl)-sn-glycero-3-cytidine-5'-diphosphate + diphosphate [RHEA:45676]
  1-hexadecanoyl-2-(5Z,8Z,11Z,14Z-eicosatetraenoyl)-sn-glycero-3-phosphate + CTP + H(+) = 1-hexadecanoyl-2-(5Z,8Z,11Z,14Z-eicosatetraenoyl)-sn-glycero-3-cytidine-5'-diphosphate + diphosphate [RHEA:45652]
Step 3 of 3: phosphatidate cytidylyltransferase (EC 2.7.7.41). Genes: CDS2 (H2P199)
  a 1,2-diacyl-sn-glycero-3-phosphate + CTP + H(+) = a CDP-1,2-diacyl-sn-glycerol + diphosphate [RHEA:16229]
  1,2-di-(9Z,12Z-octadecadienoyl)-sn-glycero-3-phosphate + CTP + H(+) = 1,2-di-(9Z,12Z-octadecadienoyl)-sn-glycero-3-cytidine-5'-diphosphate + diphosphate [RHEA:45672]
  1-octadecanoyl-2-(5Z,8Z,11Z,14Z-eicosatetraenoyl)-sn-glycero-3-phosphate + CTP + H(+) = 1-octadecanoyl-2-(5Z,8Z,11Z,14Z-eicosatetraenoyl)-sn-glycero-3-cytidine-5'-diphosphate + diphosphate [RHEA:45648]
  1-octadecanoyl-2-(9Z,12Z-octadecadienoyl)-sn-glycero-3-phosphate + CTP + H(+) = 1-octadecanoyl-2-(9Z,12Z-octadecadienoyl)-sn-glycero-3-cytidine-5'-diphosphate + diphosphate [RHEA:45660]
  1-octadecanoyl-2-(9Z-octadecenoyl)-sn-glycero-3-phosphate + CTP + H(+) = 1-octadecanoyl-2-(9Z-octadecenoyl)-sn-glycero-3-cytidine-5'-diphosphate + diphosphate [RHEA:45664]
  1-hexadecanoyl-2-(5Z,8Z,11Z,14Z-eicosatetraenoyl)-sn-glycero-3-phosphate + CTP + H(+) = 1-hexadecanoyl-2-(5Z,8Z,11Z,14Z-eicosatetraenoyl)-sn-glycero-3-cytidine-5'-diphosphate + diphosphate [RHEA:45652]
  1-octadecanoyl-2-(4Z,7Z,10Z,13Z,16Z,19Z-docosahexaenoyl)-sn-glycero-3-phosphate + CTP + H(+) = 1-octadecanoyl-2-(4Z,7Z,10Z,13Z,16Z,19Z-docosahexaenoyl)-sn-glycero-3-cytidine-5'-diphosphate + diphosphate [RHEA:45668]
  1,2-di-(9Z-octadecenoyl)-sn-glycero-3-phosphate + CTP + H(+) = 1,2-di-(9Z-octadecenoyl)-sn-glycero-3-cytidine-5'-diphosphate + diphosphate [RHEA:45676]
  1,2-di-(5Z,8Z,11Z,14Z)-eicosatetraenoyl-sn-glycero-3-phosphate + CTP + H(+) = 1,2-di-(5Z,8Z,11Z,14Z-eicosatetraenoyl)-sn-glycero-3-cytidine-5'-diphosphate + diphosphate [RHEA:45656]

Not placed at a step:
Other members. Genes: TAMM41 (A0A8I5TRI1), CDS1 (A0ACM8Q688)
